# LOC105178132 targets

Organism: Sesamum indicum
Source: PlantRegMap
Method: promoter motif matches that lie in conserved elements or pass the FunTFBS conservation filter

Targets with a functional binding site (FunTFBS) (4):
LOC105160129, LOC105165761, LOC105167140, LOC105171333

Targets with a motif in a conserved element (32):
LOC105161626, LOC105162378, LOC105180078, LOC105177757, LOC105157513, LOC105171327, LOC105158170, LOC105165097, LOC105163287, LOC105174165, LOC105155819, LOC105159996, LOC105161763, TRNAA-AGC, rps16, LOC105176504, LOC105164495, LOC105179907, LOC105176885, LOC105155918, LOC105166803, LOC105160367, LOC105174816, TRNAR-CCU, LOC105180263,
LOC105162138, LOC105157523, LOC105177242, LOC105173058, LOC105166424, LOC105169222, LOC105172090

Product: NAC domain-containing protein 37
